pyrimidine ribonucleosides salvage II

Organism: Zea mays Oh43
Source: MaizeGDB_E2P2_Oh43 E2P2 pathway table (computationally predicted pathway/genome database)

Reactions in order:
1. H+ + H2O + cytidine => uridine + ammonium (EC 3.5.4.5; CYTIDEAM2-RXN)
   enzyme: cytidine deaminase, encoded by Zm00039ab156880, Zm00039ab369440
2. uridine + H2O => D-ribofuranose + uracil (EC 3.2.2.3; URIDINE-NUCLEOSIDASE-RXN)
   enzyme: uridine nucleosidase, encoded by Zm00039ab039760, Zm00039ab177980, Zm00039ab246030

Genes (5): Zm00039ab156880, Zm00039ab369440, Zm00039ab039760, Zm00039ab177980, Zm00039ab246030

Identifier: PWY-6556
Pathway class: Pyrimidine Nucleotide Salvage; Pyrimidine Ribonucleoside Degradation
Evidence in the reference record: experimental

Summary (from the reference record of this pathway):
In plants, the pyrimidine nucleoside cytidine is first deaminated by cytidine deaminase to uridine [PMID 10024464, 10469156]. Uridine, also a pyrimidine nucleoside, is hydrolyzed by uridine nucleosidase to free the pyrimidine base uracil by removal of the sugar ribose group [PMID 19293370]. Both uracil and uridine can be scavenged to pyrimidine nucleotide via a salvage pathway. Alternatively, uracil can be further degraded to beta-alanine by releasing NH3 and CO2 in a three step reductive pathway (uracil degradation II (reductive)). Beta-alanine is a precursor of pentothenate and coenzyme A. In contrast, in E. coli and mammals, uridine is converted by uridine phosphorylase to the free uracil base and a phosphorylated ribose (pyrimidine ribonucleosides degradation I).
